A KEGG organism pathway
Organism: Gluconobacter japonicus (Prokaryotes > Bacteria > Alphaproteobacteria > Gluconobacter)
Derived from the reference map by orthology, which does not show that the pathway is active here.
Only part of this genome's gene assignments is listed here.

Reaction sequence 1 (genes listed for only part of it):
1) L-Glutamate => L-Glutamyl-tRNA(Glu). tRNA(Glu) + L-Glutamate + ATP <=> L-Glutamyl-tRNA(Glu) + Diphosphate + AMP (R05578, EC 6.1.1.17). Catalysed by glutamyl-tRNA synthetase: gltX (ACQW08_09460), gltX (ACQW08_11675).
2) L-Glutamyl-tRNA(Glu) => (S)-4-Amino-5-oxopentanoate. Reaction R04109.
3) (S)-4-Amino-5-oxopentanoate => 5-Aminolevulinate. Reaction R02272.
4) 5-Aminolevulinate => Porphobilinogen. 2 5-Aminolevulinate <=> Porphobilinogen + 2 H2O (R00036, EC 4.2.1.24). Catalysed by porphobilinogen synthase: hemB (ACQW08_04945).
5) Porphobilinogen => Hydroxymethylbilane. 4 Porphobilinogen + H2O <=> Hydroxymethylbilane + 4 Ammonia (R00084, EC 2.5.1.61). Catalysed by hydroxymethylbilane synthase: hemC (ACQW08_08540).
6) Hydroxymethylbilane => Uroporphyrinogen III. Reaction R03165.
7) Uroporphyrinogen III => Coproporphyrinogen III. Uroporphyrinogen III <=> Coproporphyrinogen III + 4 CO2 (R03197, EC 4.1.1.37). Catalysed by uroporphyrinogen decarboxylase: hemE (ACQW08_12605).
8) Coproporphyrinogen III => Protoporphyrinogen IX. Coproporphyrinogen III + Oxygen <=> Protoporphyrinogen IX + 2 CO2 + 2 H2O (R03220, EC 1.3.3.3). Catalysed by coproporphyrinogen III oxidase: hemF (ACQW08_08490).
9) Protoporphyrinogen IX => Protoporphyrin. Reaction R03222 or R09489 or R12605.
10) Protoporphyrin => Heme. Reaction R00310.

Further reactions:
- Glycine => 5-Aminolevulinate. Succinyl-CoA + Glycine <=> 5-Aminolevulinate + CoA + CO2 (R00830, EC 2.3.1.37). Catalysed by 5-aminolevulinate synthase: hemA (ACQW08_09945).
- Uroporphyrinogen I => Coproporphyrinogen I. Uroporphyrinogen I <=> Coproporphyrinogen I + 4 CO2 (R04972, EC 4.1.1.37). Catalysed by uroporphyrinogen decarboxylase: hemE.
- Fe2+ => Fe3+. Oxygen + 4 Fe2+ + 4 H+ <=> 4 Fe3+ + 2 H2O (R00078, EC 1.16.3.1). Catalysed by bacterioferritin: bfr (ACQW08_11985).

The pathway described above: Porphyrin metabolism - Gluconobacter japonicus
KEGG pathway gjo00860
Class: Metabolism > Metabolism of cofactors and vitamins

Porphyrins are a group of chemical compounds with the backbone ring structure consisting of four linked pyrrole units. Metal complexes of porphyrins, as well as those of corrinoids with the one-carbon shorter ring structure, play important biological roles. They include iron-containing heme, magnesium-containing chlorophyll, nickel-containing coenzyme F430 and cobalt-containing cobamide (such as vitamin B12 coenzyme) as shown in this map.
